Ribosome - Cricetulus griseus (Chinese hamster)
KEGG pathway cge03010
Organism: Cricetulus griseus (Chinese hamster) (Eukaryotes > Animals > Mammals > Rodents)
The steps and any description are KEGG's general ones. This genome's genes are matched to them by orthology.
Class: Genetic Information Processing > Translation

Genes:
113834591: 5S ribosomal RNA [K01981]
113838088: Unknown 5.8S ribosomal RNA [K01986]
Mrpl10 (100754497): 39S ribosomal protein L10, mitochondrial isoform X1 [K02864]
Rpl10a (100765562): 60S ribosomal protein L10a isoform X2 [K02865]
Mrpl11 (100761388): 39S ribosomal protein L11, mitochondrial [K02867]
100751955: 60S ribosomal protein L11 [K02868]
100768480: 60S ribosomal protein L12 [K02870]
Mrpl13 (100763748): 39S ribosomal protein L13, mitochondrial isoform X3 [K02871]
Rpl13a (100773637): 60S ribosomal protein L13a [K02872]
Rpl13 (100689376): 60S ribosomal protein L13 [K02873]
Mrpl14 (100755662): 39S ribosomal protein L14, mitochondrial [K02874]
Rpl14 (100774219): 60S ribosomal protein L14 isoform X2 [K02875]
Mrpl15 (100755003): 39S ribosomal protein L15, mitochondrial isoform X2 [K02876]
100752142: 60S ribosomal protein L15-like isoform X2 [K02877]
Rpl15 (100767738): 60S ribosomal protein L15 [K02877]
Mrpl16 (100756893): 39S ribosomal protein L16, mitochondrial isoform X2 [K02878]
Mrpl17 (100758899): 39S ribosomal protein L17, mitochondrial [K02879]
Rpl17 (100763788): 60S ribosomal protein L17 [K02880]
100769775: 60S ribosomal protein L17 [K02880]
Mrpl18 (100760587): 39S ribosomal protein L18, mitochondrial isoform X1 [K02881]
Rpl18 (100774500): 60S ribosomal protein L18 isoform X2 [K02883]
118238744: 60S ribosomal protein L18-like [K02883]
Mrpl19 (100766276): 39S ribosomal protein L19, mitochondrial [K02884]
Rpl19 (100757685): 60S ribosomal protein L19 [K02885]
103159764: 60S ribosomal protein L19-like isoform X2 [K02885]
Mrpl2 (100773905): 39S ribosomal protein L2, mitochondrial [K02886]
Mrpl20 (100771139): 39S ribosomal protein L20, mitochondrial [K02887]
Mrpl21 (100754354): 39S ribosomal protein L21, mitochondrial [K02888]
100753593: 60S ribosomal protein L21 [K02889]
Rpl21 (100758710): 60S ribosomal protein L21 isoform X2 [K02889]
Mrpl22 (100766885): 39S ribosomal protein L22, mitochondrial isoform X2 [K02890]
100772702: 39S ribosomal protein L22, mitochondrial-like [K02890]
Rpl22l1 (100750612): 60S ribosomal protein L22-like 1 isoform X1 [K02891]
Rpl22 (100766349): 60S ribosomal protein L22 isoform X2 [K02891]
Mrpl23 (100769317): 39S ribosomal protein L23, mitochondrial isoform X1 [K02892]
Rpl23a (100761992): 60S ribosomal protein L23a isoform X1 [K02893]
107978571: 60S ribosomal protein L23a-like [K02893]
Mrpl24 (100752311): 39S ribosomal protein L24, mitochondrial [K02895]
Rpl24 (100757231): 60S ribosomal protein L24 [K02896]
Rsl24d1 (100767126): probable ribosome biogenesis protein RLP24 [K02896]
107977611: Unknown LOW QUALITY PROTEIN: 60S ribosomal protein L24-like isoform X2 [K02896]
Rpl26 (100760077): 60S ribosomal protein L26 [K02898]
100760405: LOW QUALITY PROTEIN: 60S ribosomal protein L26-like [K02898]
Rpl26l1 (103163892): 60S ribosomal protein L26-like 1 [K02898]
Mrpl27 (100759321): 39S ribosomal protein L27, mitochondrial [K02899]
100760082: 60S ribosomal protein L27 [K02901]
100762148: 60S ribosomal protein L27-like [K02901]
Mrpl28 (100754102): 39S ribosomal protein L28, mitochondrial isoform X1 [K02902]
100767372: 60S ribosomal protein L28 [K02903]
Rpl28 (100774114): 60S ribosomal protein L28 isoform X2 [K02903]
100753771: 60S ribosomal protein L29-like [K02905]
Mrpl3 (100768688): 39S ribosomal protein L3, mitochondrial isoform X2 [K02906]
Mrpl30 (100763336): 39S ribosomal protein L30, mitochondrial [K02907]
113833533: 39S ribosomal protein L30, mitochondrial-like [K02907]
100752001: 60S ribosomal protein L30 isoform X2 [K02908]
107978793: 60S ribosomal protein L30 [K02908]
100754795: 60S ribosomal protein L31-like [K02910]
Mrpl32 (100751170): 39S ribosomal protein L32, mitochondrial isoform X2 [K02911]
100768894: 60S ribosomal protein L32 [K02912]
Rpl32 (100770845): 60S ribosomal protein L32 [K02912]
Mrpl33 (100756498): 39S ribosomal protein L33, mitochondrial [K02913]
100757276: 39S ribosomal protein L33, mitochondrial-like [K02913]
Mrpl34 (100755355): 39S ribosomal protein L34, mitochondrial [K02914]
Rpl34 (100753386): 60S ribosomal protein L34 isoform X2 [K02915]
100769580: 60S ribosomal protein L34-like [K02915]
Mrpl35 (100762335): 39S ribosomal protein L35, mitochondrial [K02916]
Rpl35a (100754849): 60S ribosomal protein L35a [K02917]
100774916: 60S ribosomal protein L35a [K02917]
Rpl35 (100750707): 60S ribosomal protein L35 [K02918]
100753244: 60S ribosomal protein L35 [K02918]
Mrpl36 (100751813): 39S ribosomal protein L36, mitochondrial [K02919]
103160498: 60S ribosomal protein L36 [K02920]
100763656: 60S ribosomal protein L37a [K02921]
100769283: 60S ribosomal protein L37 [K02922]
Rpl38 (100761990): 60S ribosomal protein L38 isoform X2 [K02923]
100765230: 60S ribosomal protein L38-like [K02923]
100765211: 60S ribosomal protein L39-like [K02924]
100772320: 60S ribosomal protein L39-like [K02924]
Rpl3l (100754394): 60S ribosomal protein L3-like [K02925]
Rpl3 (100771906): 60S ribosomal protein L3 [K02925]
Mrpl4 (100762122): 39S ribosomal protein L4, mitochondrial [K02926]
Rpl36al (100753090): 60S ribosomal protein L36a-like isoform X2 [K02929]
Rpl4 (100756048): LOW QUALITY PROTEIN: 60S ribosomal protein L4 isoform X2 [K02930]
103160689: LOW QUALITY PROTEIN: 60S ribosomal protein L4-like [K02930]
Mrpl12 (100755729): 39S ribosomal protein L12, mitochondrial isoform X2 [K02935]
Rpl8 (100753709): 60S ribosomal protein L8 [K02938]
Mrpl9 (100770389): 39S ribosomal protein L9, mitochondrial isoform X2 [K02939]
100751171: 60S acidic ribosomal protein P1 [K02942]
Rplp1 (100757682): 60S acidic ribosomal protein P1 isoform X2 [K02942]
100767529: 60S acidic ribosomal protein P1-like [K02942]
Rplp2 (100753445): 60S acidic ribosomal protein P2 isoform X1 [K02943]
Mrps10 (100767194): 28S ribosomal protein S10, mitochondrial isoform X1 [K02946]
Rps10 (100756654): 40S ribosomal protein S10 [K02947]
Mrps11 (100769823): 28S ribosomal protein S11, mitochondrial isoform X1 [K02948]
100763967: 40S ribosomal protein S11 [K02949]
Rps11 (100773922): 40S ribosomal protein S11 [K02949]
Mrps12 (100760106): 28S ribosomal protein S12, mitochondrial [K02950]
Rps12 (100753860): 40S ribosomal protein S12 isoform X2 [K02951]
103163856: 40S ribosomal protein S12-like [K02951]
Rps13 (100689293): 40S ribosomal protein S13 [K02953]
100762057: 40S ribosomal protein S13 [K02953]
Mrps14 (100752801): 28S ribosomal protein S14, mitochondrial [K02954]
Rps14 (100689292): 40S ribosomal protein S14 [K02955]
Mrps15 (100759894): 28S ribosomal protein S15, mitochondrial isoform X2 [K02956]
Rps15a (100751993): 40S ribosomal protein S15a [K02957]
100764272: 40S ribosomal protein S15a-like [K02957]
100763784: 40S ribosomal protein S15 [K02958]
Mrps16 (100762457): 28S ribosomal protein S16, mitochondrial isoform X1 [K02959]
100770641: 40S ribosomal protein S16 isoform X1 [K02960]
Rps16 (100773230): 40S ribosomal protein S16 isoform X2 [K02960]
Mrps17 (100755491): 28S ribosomal protein S17, mitochondrial [K02961]
Rps17 (100689053): 40S ribosomal protein S17 [K02962]
Mrps18c (100769266): 28S ribosomal protein S18c, mitochondrial isoform X1 [K02963]
Rps18 (100752957): 40S ribosomal protein S18 isoform X2 [K02964]
103160491: LOW QUALITY PROTEIN: 40S ribosomal protein S18-like [K02964]
Mrps2 (100757282): 28S ribosomal protein S2, mitochondrial isoform X3 [K02967]
Rps20 (100755991): 40S ribosomal protein S20 isoform X2 [K02969]
Mrps21 (100761829): 28S ribosomal protein S21, mitochondrial [K02970]
100762230: 28S ribosomal protein S21, mitochondrial-like isoform X2 [K02970]
Rps24 (100754112): 40S ribosomal protein S24 isoform X4 [K02974]
100763697: 40S ribosomal protein S24-like [K02974]
Rps27a (100765052): ubiquitin-40S ribosomal protein S27a isoform X2 [K02977]
100751121: 40S ribosomal protein S27-like [K02978]
100764707: 40S ribosomal protein S27-like [K02978]
100771832: 40S ribosomal protein S27-like [K02978]
113835278: 40S ribosomal protein S27-like [K02978]
Rps28 (100755309): 40S ribosomal protein S28 [K02979]
100775054: 40S ribosomal protein S28 [K02979]
100752071: 40S ribosomal protein S29 [K02980]
100771687: 40S ribosomal protein S29 [K02980]
107978677: 40S ribosomal protein S29-like [K02980]
113830750: 40S ribosomal protein S29 [K02980]
Rps2 (100689058): 40S ribosomal protein S2 [K02981]
Fau (100689400): 40S ribosomal protein S30 [K02983]
100755019: ubiquitin-like protein FUBI [K02983]
Rps3a (100762337): 40S ribosomal protein S3a isoform X2 [K02984]
Rps4x (100689408): 40S ribosomal protein S4 [K02987]
100760991: 40S ribosomal protein S4, X isoform [K02987]
Mrps5 (100773581): 28S ribosomal protein S5, mitochondrial [K02988]
Rps5 (103163645): 40S ribosomal protein S5 isoform X2 [K02989]
Rps6 (100753707): 40S ribosomal protein S6 isoform X2 [K02991]
100767070: 40S ribosomal protein S6 isoform X2 [K02991]
103159011: Unknown 40S ribosomal protein S6-like isoform X2 [K02991]
113837022: 40S ribosomal protein S6-like [K02991]
113837892: Unknown 40S ribosomal protein S6-like [K02991]
113838911: Unknown 40S ribosomal protein S6-like [K02991]
Mrps7 (100756199): 28S ribosomal protein S7, mitochondrial isoform X2 [K02992]
Rps7 (100765366): 40S ribosomal protein S7 [K02993]
Rps8 (100755051): 40S ribosomal protein S8 [K02995]
100765692: LOW QUALITY PROTEIN: 40S ribosomal protein S8-like isoform X2 [K02995]
Mrps9 (100761439): 28S ribosomal protein S9, mitochondrial [K02996]
Rps9 (100767024): 40S ribosomal protein S9 isoform X2 [K02997]
Rpsa (100689045): 40S ribosomal protein SA [K02998]
100751634: 40S ribosomal protein SA-like isoform X2 [K02998]
Rack1 (100767670): receptor of activated protein C kinase 1 isoform X2 [K14753]
Mrpl58 (100757939): peptidyl-tRNA hydrolase ICT1, mitochondrial isoform X2 [K15033; EC 3.1.1.29]
Mrps18b (100765352): 28S ribosomal protein S18b, mitochondrial [K16174]
Aurkaip1 (100770569): aurora kinase A-interacting protein [K16830]
Mrps22 (100758230): 28S ribosomal protein S22, mitochondrial [K17401]
Mrps23 (100761716): 28S ribosomal protein S23, mitochondrial isoform X1 [K17402]
Mrps24 (100761173): 28S ribosomal protein S24, mitochondrial [K17403]
Mrps25 (100766935): 28S ribosomal protein S25, mitochondrial [K17404]
Mrps26 (100769748): 28S ribosomal protein S26, mitochondrial [K17405]
Mrps27 (100757512): 28S ribosomal protein S27, mitochondrial isoform X1 [K17406]
Mrps28 (103161031): 28S ribosomal protein S28, mitochondrial isoform X2 [K17407]
Dap3 (100771966): 28S ribosomal protein S29, mitochondrial isoform X1 [K17408]
Mrps30 (100753404): 39S ribosomal protein S30, mitochondrial isoform X2 [K17409]
Mrps31 (100773319): 28S ribosomal protein S31, mitochondrial [K17410]
Mrps33 (100774673): 28S ribosomal protein S33, mitochondrial [K17411]
Mrps34 (100752305): 28S ribosomal protein S34, mitochondrial [K17412]
Mrps35 (103162619): 28S ribosomal protein S35, mitochondrial isoform X3 [K17413]
Kgd4 (100770556): 28S ribosomal protein S36, mitochondrial [K17414]
Mrpl37 (100752974): 39S ribosomal protein L37, mitochondrial [K17418]
Mrpl38 (100758580): 39S ribosomal protein L38, mitochondrial isoform X2 [K17419]
Mrpl39 (100758085): 39S ribosomal protein L39, mitochondrial isoform X4 [K17420]
Mrpl41 (100753662): 39S ribosomal protein L41, mitochondrial [K17422]
Mrpl42 (100752233): 39S ribosomal protein L42, mitochondrial isoform X1 [K17423]
100756124: 39S ribosomal protein L42, mitochondrial [K17423]
Mrpl43 (100757187): 39S ribosomal protein L43, mitochondrial isoform X2 [K17424]
Mrpl44 (100765972): 39S ribosomal protein L44, mitochondrial isoform X2 [K17425; EC 3.1.26.-]
Mrpl46 (100770403): 39S ribosomal protein L46, mitochondrial isoform X2 [K17427]
Mrpl47 (100757628): 39S ribosomal protein L47, mitochondrial [K17428]
Mrpl48 (100760633): 39S ribosomal protein L48, mitochondrial [K17429]
Mrpl49 (100765777): 39S ribosomal protein L49, mitochondrial [K17430]
Mrpl50 (100755968): 39S ribosomal protein L50, mitochondrial [K17431]
Mrpl51 (100752785): 39S ribosomal protein L51, mitochondrial [K17432]
Mrpl52 (100764474): 39S ribosomal protein L52, mitochondrial isoform X3 [K17433]
Mrpl53 (100762073): 39S ribosomal protein L53, mitochondrial [K17434]
Mrpl54 (100763792): 39S ribosomal protein L54, mitochondrial [K17435]
Mrpl55 (100770720): LOW QUALITY PROTEIN: 39S ribosomal protein L55, mitochondrial isoform X2 [K17436]
Ptcd3 (100763681): pentatricopeptide repeat domain-containing protein 3, mitochondrial [K17659]
